MapMan bin: RNA biosynthesis > RNA polymerase I-dependent transcription > regulatory protein (CBP) of CCG/MEE12 activity
Species: Physcomitrium patens
Database: MapMan bin assignment (MapMan store resource 542)
Identifier: 15.2.4
Parent bin: RNA biosynthesis > RNA polymerase I-dependent transcription

Genes assigned to this bin (2):
- pp3c25_14850v3.1
- pp3c5_28350v3.1
